Organism: Flammeovirga agarivorans. Proteins placed by automatic annotation (unreviewed entries).

Sub-pathway: alpha-ribazole from 5,6-dimethylbenzimidazole
Step 1 of 2: nicotinate-nucleotide--dimethylbenzimidazole phosphoribosyltransferase (EC 2.4.2.21). Genes: cobT (HGP29_24905, A0A7X8SQD9)
  5,6-dimethylbenzimidazole + nicotinate beta-D-ribonucleotide = alpha-ribazole 5'-phosphate + nicotinate + H(+) [RHEA:11196]

Pathway: alpha-ribazole biosynthesis (nucleoside biosynthesis) in Flammeovirga agarivorans.
